Organism: Ceratophyllum demersum
Source: MapMan bin assignment (PLAZA 5.0)

Subunit alpha (4):
CDE04G0681, CDE11G0576, CDE02G1675, CDE08G0269

Subunit beta (3):
CDE02G0056, CDE05G2326, CDE05G2760

MapMan bin: Protein homeostasis > protein quality control > ribosome-associated chaperone activities > NAC chaperone heterodimer
Identifier: 19.1.2.1
Parent bin: Protein homeostasis > protein quality control > ribosome-associated chaperone activities
Child terms with annotated genes: Protein homeostasis > protein quality control > ribosome-associated chaperone activities > NAC chaperone heterodimer > subunit alpha (4); Protein homeostasis > protein quality control > ribosome-associated chaperone activities > NAC chaperone heterodimer > subunit beta (3)
